D-ribose degradation in Tractidigestivibacter scatoligenes

Class: Carbohydrate metabolism. Proteins placed by automatic annotation (unreviewed entries).

Sub-pathway: D-ribose 5-phosphate from beta-D-ribopyranose
Step 2 of 2: ribokinase (EC 2.7.1.15). Genes: rbsK (AUL39_08325, A0A100YV14), rbsK (AUL39_03690, A0A117J4U2), rbsK (AUL39_08360, A0A124EGQ5)
  D-ribose + ATP = D-ribose 5-phosphate + ADP + H(+) [RHEA:13697]
